# Multi-process regulation > phosphatidylinositol and inositol phosphate system > biosynthesis > phosphatidylinositol kinase activities > phosphatidylinositol 4-phosphate 5-kinase (PIP5K)

Organism: Punica granatum
Source: MapMan bin assignment (PLAZA 5.0)

Genes assigned to this bin (8):
PGR004G2655, PGR031G1303, PGR044G0543, PGR031G2563, PGR042G2828, PGR142G2708, PGR044G2389, PGR031G0350

Identifier: 27.5.1.4.3
Parent bin: Multi-process regulation > phosphatidylinositol and inositol phosphate system > biosynthesis > phosphatidylinositol kinase activities
